Organism: Aegilops tauschii
Source: MapMan bin assignment (PLAZA 5.0)

Genes assigned to this bin (2):
- AET5Gv20826200
- AET7Gv20045400

MapMan bin: RNA biosynthesis > RNA polymerase II-dependent transcription > transcription termination > R-loop removal > ribonuclease (RNH1)
Identifier: 15.3.6.2.2
Parent bin: RNA biosynthesis > RNA polymerase II-dependent transcription > transcription termination > R-loop removal
